L-tryptophan biosynthesis in Babesia bigemina

Class: Amino-acid biosynthesis. Proteins placed by automatic annotation (unreviewed entries).

Sub-pathway: L-tryptophan from chorismate
Step 4 of 5: indole-3-glycerol-phosphate synthase (EC 4.1.1.48). Genes: BBBOND_0205180 (A0A061DC65)
  1-(2-carboxyphenylamino)-1-deoxy-D-ribulose 5-phosphate + H(+) = (1S,2R)-1-C-(indol-3-yl)glycerol 3-phosphate + CO2 + H2O [RHEA:23476]
